# Butanoate metabolism - Blautia hansenii
KEGG pathway bhan00650
Organism: Blautia hansenii (Prokaryotes > Bacteria > Clostridia > Blautia)
Derived from the reference map by orthology, which does not show that the pathway is active here.
Class: Metabolism > Carbohydrate metabolism

Reactions:
  Propan-2-ol <=> Acetone. Propan-2-ol + NAD+ <=> Acetone + NADH + H+ (R10703, EC 1.1.1.-). Catalysed by alcohol dehydrogenase: CGC63_05835.
  Pyruvate => Acetyl-CoA. Acetyl-CoA + Formate <=> CoA + Pyruvate (R00212, EC 2.3.1.54). Catalysed by formate C-acetyltransferase: pflB (CGC63_05165).
  Pyruvate => (S)-2-Acetolactate. (S)-2-Acetolactate + CO2 <=> 2 Pyruvate (R00226, EC 2.2.1.6). Catalysed by acetolactate synthase I/II/III large subunit: ilvB (CGC63_09050); acetolactate synthase I/III small subunit: CGC63_06175.
  Pyruvate => Acetyl-CoA. 2 Reduced ferredoxin + Acetyl-CoA + CO2 + 2 H+ <=> 2 Oxidized ferredoxin + Pyruvate + CoA (R01196, EC 1.2.7.1). Catalysed by pyruvate-ferredoxin/flavodoxin oxidoreductase: nifJ (CGC63_11480).
  Crotonoyl-CoA => Butanoyl-CoA. Butanoyl-CoA + NAD+ <=> Crotonoyl-CoA + NADH + H+ (R01171, EC 1.3.1.44). Catalysed by enoyl-[acyl-carrier protein] reductase / trans-2-enoyl-CoA reductase (NAD+): CGC63_05770.
  Glutaconyl-1-CoA => Crotonoyl-CoA. Glutaconyl-1-CoA <=> Crotonoyl-CoA + CO2 (R03028, EC 1.3.8.6, 7.2.4.5). Catalysed by carboxybiotin decarboxylase: CGC63_06565; glutaconyl-CoA/methylmalonyl-CoA decarboxylase subunit gamma: CGC63_06560; glutaconyl-CoA/methylmalonyl-CoA decarboxylase subunit delta: CGC63_06555.
